L-methionine biosynthesis via de novo pathway in Vibrio viridaestus

Class: Amino-acid biosynthesis. Proteins placed by automatic annotation (unreviewed entries).

Sub-pathway: L-homoserine from L-aspartate
Step 1 of 3: aspartate kinase (EC 2.7.2.4). Genes: lysC (EES38_10780, A0A3N9TH59)
  L-aspartate + ATP = 4-phospho-L-aspartate + ADP [RHEA:23776]
Step 1 of 3: aspartate kinase (EC 2.7.2.4); homoserine dehydrogenase (EC 1.1.1.3). Genes: EES38_19650 (A0A3N9TB04), EES38_11810 (A0A3N9THL0)
  L-aspartate + ATP = 4-phospho-L-aspartate + ADP [RHEA:23776]
  L-homoserine + NAD(+) = L-aspartate 4-semialdehyde + NADH + H(+) [RHEA:15757]
  L-homoserine + NADP(+) = L-aspartate 4-semialdehyde + NADPH + H(+) [RHEA:15761]
Step 2 of 3: aspartate-semialdehyde dehydrogenase (EC 1.2.1.11). Genes: asd (EES38_06320, A0A3N9TIX4), asd (EES38_05920, A0A3N9TJK2)
  L-aspartate 4-semialdehyde + phosphate + NADP(+) = 4-phospho-L-aspartate + NADPH + H(+) [RHEA:24284]

Sub-pathway: L-methionine from L-homocysteine (MetE route)
Step 1 of 1: 5-methyltetrahydropteroyltriglutamate--homocysteine S-methyltransferase (EC 2.1.1.14). Genes: metE (EES38_08945, A0A3N9TIJ5)
  5-methyltetrahydropteroyltri-L-glutamate + L-homocysteine = tetrahydropteroyltri-L-glutamate + L-methionine [RHEA:21196]

Sub-pathway: L-methionine from L-homocysteine (MetH route)
Step 1 of 1: methionine synthase (EC 2.1.1.13). Genes: EES38_10775 (A0A3N9TFY4)
  (6S)-5-methyl-5,6,7,8-tetrahydrofolate + L-homocysteine = (6S)-5,6,7,8-tetrahydrofolate + L-methionine [RHEA:11172]

Sub-pathway: O-succinyl-L-homoserine from L-homoserine
Step 1 of 1: homoserine O-succinyltransferase (EC 2.3.1.46). Genes: metAS (EES38_21430, A0A3N9TA78)
  L-homoserine + succinyl-CoA = O-succinyl-L-homoserine + CoA [RHEA:22008]
